Pyrimidine biosynthesis in Conchiformibius steedae DSM 2580

Genome GCF_014054725.1 (Betaproteobacteria); 9 of 10 orthologous groups present.

- PyrB, Asparta (COG0540; Hte carbamoyltransferase, catalytic subunit): H3L98_RS09250 (WP_027021773.1, 306 aa)
- PyrC, Dihydroorotase (COG0418; EC 3.5.2.3): H3L98_RS05950 (WP_027021189.1, 346 aa)
  (S)-dihydroorotate + H2O = N-carbamoyl-L-aspartate + H(+)
- PyrD, Dihydroorotate dehydrogenase (COG0167; EC 1.3.5.2): H3L98_RS00650 (WP_034333582.1, 337 aa)
  (S)-dihydroorotate + a quinone = orotate + a quinol
- PyrE, Orotate phosphoribosyltransferase (COG0461; EC 2.4.2.10): H3L98_RS06480 (WP_027021279.1, 217 aa)
  orotidine 5'-phosphate + diphosphate = orotate + 5-phospho-alpha-D-ribose 1-diphosphate
- PyrF, Orotidine-5'-phosphate decarboxylase (COG0284; EC 4.1.1.23): H3L98_RS05810 (WP_027021166.1, 244 aa)
  orotidine 5'-phosphate + H(+) = UMP + CO2
- Adk, Adenylate kinase (COG0563; EC 2.7.4.3): H3L98_RS06035 (WP_027021205.1, 218 aa)
  AMP + ATP = 2 ADP
- PyrH, Uridylate kinase (COG0528; EC 2.7.4.22): H3L98_RS02610 (WP_027022300.1, 237 aa)
  UMP + ATP = UDP + ADP
- Ndk, Nucleoside diphosphate kinase (COG0105; EC 2.7.4.6): H3L98_RS08125 (WP_027021575.1, 143 aa)
  (1) a ribonucleoside 5'-diphosphate + ATP = a ribonucleoside 5'-triphosphate + ADP. (2) a 2'-deoxyribonucleoside 5'-diphosphate + ATP = a 2'-deoxyribonucleoside 5'-triphosphate + ADP
- PyrG, CTP synthase (UTP-ammonia lyase) (COG0504; EC 6.3.4.2): H3L98_RS09485 (WP_027021816.1, 541 aa)
  UTP + L-glutamine + ATP + H2O = CTP + L-glutamate + ADP + phosphate + 2 H(+)
Not found in this genome: AllB (COG0044)
